Organism: Dictyostelium discoideum

Inferred computationally, by protein orthology, from the curated human pathway; names of forms and residue numbers follow that pathway's proteins.

Steps:

(1) Addition of GlcNAc to the glycan on the A arm
UDP-GlcNAc + (GlcNAc)2 (Man)5 (Asn)1 -> (GlcNAc)3 (Man)5 (Asn)1 + UDP
Compartment: Golgi lumen
Catalysed by: gnt3 [endoplasmic reticulum-Golgi intermediate compartment membrane], alpha-1,3-mannosylglycoprotein 2-beta-N-acetylglucosaminyltransferase activity (EC 2.4.1.101)
Where:
  UDP-GlcNAc = UDP-N-acetyl-alpha-D-glucosamine(2-)
  (GlcNAc)2 (Man)5 (Asn)1 = N-{alpha-Man-(1->3)-[alpha-Man-(1->3)-[alpha-Man-(1->6)]-alpha-Man-(1->6)]-beta-Man-(1->4)-beta-GlcNAc-(1->4)-beta-GlcNac}-L-Asn residue
  (GlcNAc)3 (Man)5 (Asn)1 = N(4)-{beta-D-GlcNAc-(1->2)-alpha-D-Man-(1->3)-[alpha-D-Man-(1->3)-[alpha-D-Man-(1->6)]-alpha-D-Man-(1->6)]-beta-D-Man-(1->4)-beta-D-GlcNAc-(1->4)-beta-D-GlcNAc}-Asn residue
Evidence (PubMed): 1702225, 1827260
Follows, from another pathway: Progressive trimming of alpha-1,2-linked mannose residues from Man9GlcNAc2 to produce Man5GlcNAc2; Progressive trimming of alpha-1,2-linked mannose residues from Man8GlcNAc2 to produce Man5GlcNAc2; Progressive trimming of alpha-1,2-linked mannose residues from Man7GlcNAc2 to produce Man5GlcNAc2

Members (sub-pathways included) (6): DDB_G0268754, DDB_G0284391, DDB_G0284393, DDB_G0284395, DDB_G0292918, gnt3

These steps make up the pathway: N-glycan trimming and elongation in the cis-Golgi
Reactome R-DDI-964739

Parent pathway: Transport to the Golgi and subsequent modification
Contains the pathways:
- Progressive trimming of alpha-1,2-linked mannose residues from Man9/8/7GlcNAc2 to produce Man5GlcNAc2

Evidence (PubMed): 11421343